# Cell cycle organisation > cytokinesis > preprophase microtubule organization > microtubule-associated protein (MOR1)

Organism: Ananas comosus
Source: MapMan bin assignment (PLAZA 5.0)

Genes assigned to this bin (1):
- LOC109718152 (protein MOR1)

Identifier: 13.4.1.1
Parent bin: Cell cycle organisation > cytokinesis > preprophase microtubule organization
